Organism: Kuraishia capsulata CBS 1993. Proteins placed by automatic annotation (unreviewed entries).

Sub-pathway: betaine aldehyde from choline (monooxygenase route)
Step 1 of 1: choline monooxygenase (EC 1.14.15.7). Genes: KUCA_T00000417001 (W6MFB9), KUCA_T00003828001 (W6MMM2), KUCA_T00000407001 (W6MRI3)
  choline + 2 reduced [2Fe-2S]-[ferredoxin] + O2 + 2 H(+) = betaine aldehyde hydrate + 2 oxidized [2Fe-2S]-[ferredoxin] + H2O [RHEA:17769]

Pathway: betaine biosynthesis via choline pathway (amine and polyamine biosynthesis) in Kuraishia capsulata CBS 1993.
